L-arginine degradation VI (arginase 2 pathway) in Hypericibacter adhaerens
Subsystem of Hypericibacter-adhaerens (paromita98/RECONSTRUCTION-OF-GENOME-SCALE-METABOLIC-MODEL), a genome-scale metabolic model of Hypericibacter adhaerens. It holds 9 reactions and 2 genes.

reaction | equation | compartment | EC | gene rule | PMID
L-Arginine amidinohydrolase | H2O + L-Arginine -> Urea + Ornithine | cytosol | 3.5.3.1 | - | -
L-Ornithine:2-oxo-acid aminotransferase | 2-Oxoglutarate + Ornithine <-> L-Glutamate + L-Glutamate5-semialdehyde | cytosol | 2.6.1.13 | NZ_CP042582_1_4076895_4078169 | -
L-glutamate 5-semialdehyde dehydratase (spontaneous) | L-Glutamate5-semialdehyde -> H2O + H+ + 1-Pyrroline-5-carboxylate | cytosol | - | - | -
L-Proline:NAD+ 5-oxidoreductase | 2 H+ + NADH + 1-Pyrroline-5-carboxylate -> NAD + L-Proline | cytosol | 1.5.1.2 | - | -
proline oxidase | L-Proline + Ubiquinone-8 -> H+ + 1-Pyrroline-5-carboxylate + Ubiquinol-8 | cytosol | 1.5.5.2 | NZ_CP042582_1_1520506_1523526 | -
L-Proline:NADP+ 5-oxidoreductase | 2 H+ + NADPH + 1-Pyrroline-5-carboxylate -> NADP + L-Proline | cytosol | 1.5.1.2 | - | -
L-ornithine:2-oxoglutarate aminotransferase | 2-Oxoglutarate + Ornithine -> H2O + H+ + L-Glutamate + 3,4-Dihydro-2H-Pyrrole-2-carboxylate | cytosol | 2.6.1.13 | NZ_CP042582_1_4076895_4078169 | -
trans-4-Hydroxy-L-proline:NAD+ 5-oxidoreductase | NAD + trans-4-Hydroxy-L-proline -> 2 H+ + NADH + 3-Hydroxy-L-1-pyrroline-5-carboxylate | cytosol | 1.5.1.2 | - | -
trans-4-Hydroxy-L-proline:NADP+ 5-oxidoreductase | NADP + trans-4-Hydroxy-L-proline -> 2 H+ + NADPH + 3-Hydroxy-L-1-pyrroline-5-carboxylate | cytosol | 1.5.1.2 | - | -